# Ribosome - Pseudomonas plecoglossicida
KEGG pathway ppj03010
Organism: Pseudomonas plecoglossicida (Prokaryotes > Bacteria > other Gammaproteobacteria > Pseudomonas)
Derived from the reference map by orthology, which does not show that the pathway is active here.
Class: Genetic Information Processing > Translation

[Genes]
- RK21_03628: 30S ribosomal protein S1 [K02945]
- RK21_03812: 30S ribosomal protein S2 [K02967]
- RK21_04556: ribosomal protein S3 [K02982]
- RK21_04538: 30S ribosomal protein S4 [K02986]
- RK21_04545: 30S ribosomal protein S5 [K02988]
- RK21_05654: 30S ribosomal protein S6 [K02990]
- RK21_04566: protein RpsG [K02992]
- RK21_04548: 30S ribosomal protein S8 [K02994]
- RK21_00146: 30S ribosomal protein S9 [K02996]
- RK21_04563: 30S ribosomal protein S10 [K02946]
- RK21_04539: 30S ribosomal protein S11 [K02948]
- RK21_04567: 30S ribosomal protein S12 [K02950]
- RK21_04540: 30S ribosomal protein S13 [K02952]
- RK21_04549: 30S ribosomal protein S14 [K02954]
- RK21_05870: ribosomal protein S15 [K02956]
- RK21_03893: 30S ribosomal protein S16 [K02959]
- RK21_04553: 30S ribosomal protein S17 [K02961]
- RK21_05655: 30S ribosomal protein S18 [K02963]
- RK21_04558: 30S ribosomal protein S19 [K02965]
- RK21_04401: 30S ribosomal protein S20 [K02968]
- RK21_04628: 30S ribosomal protein S21 [K02970]
- RK21_04572: 50S ribosomal protein L1 [K02863]
- RK21_04559: 50S ribosomal protein L2 [K02886]
- RK21_04562: ribosomal protein L3 [K02906]
- RK21_04561: 50S ribosomal protein L4 [K02926]
- RK21_04550: 50S ribosomal protein L5 [K02931]
- RK21_04547: putative 50S ribosomal protein L6, chloroplastic-like [K02933]
- RK21_04570: 50S ribosomal protein L7/L12 [K02935]
- RK21_05657: 50S ribosomal protein L9 [K02939]
- RK21_04571: 50S ribosomal protein L10 [K02864]
- RK21_04573: 50S ribosomal protein L11 [K02867]
- RK21_00145: 50S ribosomal protein L13 [K02871]
- RK21_04552: 50S ribosomal protein L14 [K02874]
- RK21_04543: 50S ribosomal protein L15 [K02876]
- RK21_04555: 50S ribosomal protein L16 [K02878]
- RK21_04536: 50S ribosomal protein L17 [K02879]
- RK21_04546: 50S ribosomal protein L18 [K02881]
- RK21_03890: 50S ribosomal protein L19 [K02884]
- RK21_02942: ribosomal protein L20 [K02887]
- RK21_04326: ribosomal protein L21 [K02888]
- RK21_04557: 50S ribosomal protein L22 [K02890]
- RK21_04560: 50S ribosomal protein L23 [K02892]
- RK21_04551: 50S ribosomal protein L24 [K02895]
- RK21_04223: 50S ribosomal protein L25 [K02897]
- RK21_04325: 50S ribosomal protein L27 [K02899]
- RK21_04917: 50S ribosomal protein L28 [K02902]
- RK21_04554: 50S ribosomal protein L29 [K02904]
- RK21_04544: 50S ribosomal protein L30 [K02907]
- RK21_05430: 50S ribosomal protein L31 [K02909]
- RK21_03483: 50S ribosomal protein L32 [K02911]
- RK21_04916: 50S ribosomal protein L33 [K02913]
- RK21_05103: 50S ribosomal protein L34 [K02914]
- RK21_02943: ribosomal protein L35 [K02916]
- RK21_04541: Preprotein translocase subunit secY [K02919]
- RK21_r014: 16S ribosomal RNA [K01977]
- RK21_r017: 16S ribosomal RNA [K01977]
- RK21_r010: 16S ribosomal RNA [K01977]
- RK21_r007: 16S ribosomal RNA [K01977]
- RK21_r013: 16S ribosomal RNA [K01977]
- RK21_r002: 16S ribosomal RNA [K01977]
- RK21_r021: 16S ribosomal RNA [K01977]
- RK21_r009: 23S ribosomal RNA [K01980]
- RK21_r012: 23S ribosomal RNA [K01980]
- RK21_r018: 23S ribosomal RNA [K01980]
- RK21_r003: 23S ribosomal RNA [K01980]
- RK21_r015: 23S ribosomal RNA [K01980]
- RK21_r006: 23S ribosomal RNA [K01980]
- RK21_r022: 23S ribosomal RNA [K01980]
- RK21_r001: 5S ribosomal RNA [K01985]
- RK21_r019: 5S ribosomal RNA [K01985]
- RK21_r005: 5S ribosomal RNA [K01985]
- RK21_r016: 5S ribosomal RNA [K01985]
- RK21_r004: 5S ribosomal RNA [K01985]
- RK21_r008: 5S ribosomal RNA [K01985]
- RK21_r020: 5S ribosomal RNA [K01985]
- RK21_r011: 5S ribosomal RNA [K01985]
